# Porphyrin metabolism - Methylobacterium nodulans
KEGG pathway mno00860
Organism: Methylobacterium nodulans (Prokaryotes > Bacteria > Alphaproteobacteria > Methylobacterium)
Genes are placed on KEGG's reference pathway by orthology. The organism may not use every step.
Class: Metabolism > Metabolism of cofactors and vitamins

Cobalamin biosynthesis, cobyrinate a,c-diamide => cobalamin (module M00122, complete in this genome)
1. Cob(II)yrinate a,c diamide => Adenosyl cobyrinate a,c diamide. 2 ATP + 2 Cob(II)yrinate a,c diamide + [Reduced NADPH---hemoprotein reductase] <=> 2 Triphosphate + 2 Adenosyl cobyrinate a,c diamide + [Oxidized NADPH---hemoprotein reductase] (R12184, EC 2.5.1.17). Catalysed by cob(I)alamin adenosyltransferase: Mnod_0459; cob(I)alamin adenosyltransferase: Mnod_2143.
2. Adenosyl cobyrinate a,c diamide => Adenosyl cobyrinate hexaamide. Adenosyl cobyrinate a,c diamide + 4 L-Glutamine + 4 ATP + 4 H2O <=> Adenosyl cobyrinate hexaamide + 4 L-Glutamate + 4 Orthophosphate + 4 ADP (R05225, EC 6.3.5.10). Catalysed by adenosylcobyric acid synthase: Mnod_2141.
3. Adenosyl cobyrinate hexaamide => Adenosyl cobinamide. ATP + Adenosyl cobyrinate hexaamide + (R)-1-Aminopropan-2-ol <=> ADP + Orthophosphate + Adenosyl cobinamide (R07302, EC 6.3.1.10). Catalysed by cobalamin biosynthesis protein CobC: Mnod_1853; adenosylcobinamide-phosphate synthase: Mnod_1854.
4. Adenosyl cobinamide => Adenosyl cobinamide phosphate. Adenosyl cobinamide + ATP <=> Adenosyl cobinamide phosphate + ADP (R05221, EC 2.7.1.156). Catalysed by adenosylcobinamide kinase / adenosylcobinamide-phosphate guanylyltransferase: Mnod_2144. Alternatively: Adenosyl cobinamide + GTP <=> Adenosyl cobinamide phosphate + GDP (R06558, EC 2.7.1.156). Catalysed by adenosylcobinamide kinase / adenosylcobinamide-phosphate guanylyltransferase: Mnod_2144.
Alternative to steps 3-4: Adenosyl cobyrinate hexaamide => Adenosyl cobinamide phosphate. Adenosyl cobyrinate hexaamide + D-1-Aminopropan-2-ol O-phosphate + ATP <=> Adenosyl cobinamide phosphate + ADP + Orthophosphate (R06529, EC 6.3.1.10). Catalysed by cobalamin biosynthesis protein CobC: Mnod_1853; adenosylcobinamide-phosphate synthase: Mnod_1854.
5. Adenosyl cobinamide phosphate => Adenosine-GDP-cobinamide. Adenosyl cobinamide phosphate + GTP <=> Adenosine-GDP-cobinamide + Diphosphate (R05222, EC 2.7.7.62). Catalysed by adenosylcobinamide kinase / adenosylcobinamide-phosphate guanylyltransferase: Mnod_2144.
6. New starting compound: Dimethylbenzimidazole => N1-(5-Phospho-alpha-D-ribosyl)-5,6-dimethylbenzimidazole. Nicotinate D-ribonucleotide + Dimethylbenzimidazole <=> Nicotinate + N1-(5-Phospho-alpha-D-ribosyl)-5,6-dimethylbenzimidazole + H+ (R04148, EC 2.4.2.21). Catalysed by nicotinate-nucleotide--dimethylbenzimidazole phosphoribosyltransferase: Mnod_3775.
7. N1-(5-Phospho-alpha-D-ribosyl)-5,6-dimethylbenzimidazole => alpha-Ribazole. N1-(5-Phospho-alpha-D-ribosyl)-5,6-dimethylbenzimidazole + H2O <=> alpha-Ribazole + Orthophosphate (R04594, EC 3.1.3.73). Catalysed by alpha-ribazole phosphatase: Mnod_0187.
8. Adenosine-GDP-cobinamide + alpha-Ribazole => Cobamide coenzyme. Cobamide coenzyme + GMP <=> Adenosine-GDP-cobinamide + alpha-Ribazole (R05223, EC 2.7.8.26). Catalysed by adenosylcobinamide-GDP ribazoletransferase: Mnod_3774.

Cobalamin biosynthesis, anaerobic, uroporphyrinogen III => sirohydrochlorin => cobyrinate a,c-diamide (module M00924, partly present)
1. Uroporphyrinogen III => Precorrin 2. 2 S-Adenosyl-L-methionine + Uroporphyrinogen III <=> 2 S-Adenosyl-L-homocysteine + Precorrin 2 (R03194, EC 2.1.1.107). Catalysed by uroporphyrin-III C-methyltransferase / precorrin-2 dehydrogenase / sirohydrochlorin ferrochelatase: Mnod_2864.
2. Precorrin 2 => Sirohydrochlorin. Precorrin 2 + NAD+ <=> Sirohydrochlorin + NADH + H+ (R03947, EC 1.3.1.76). Catalysed by uroporphyrin-III C-methyltransferase / precorrin-2 dehydrogenase / sirohydrochlorin ferrochelatase: Mnod_2864.
3. Sirohydrochlorin => Cobalt-sirohydrochlorin. Reaction R05807. No gene is listed for this step.
4. Cobalt-sirohydrochlorin => Cobalt-factor III. Cobalt-sirohydrochlorin + S-Adenosyl-L-methionine <=> Cobalt-factor III + S-Adenosyl-L-homocysteine (R05808, EC 2.1.1.151). Catalysed by precorrin-2/cobalt-factor-2 C20-methyltransferase: Mnod_2152.
5. Cobalt-factor III => Cobalt-precorrin 4. S-Adenosyl-L-methionine + Cobalt-factor III + Reduced acceptor <=> S-Adenosyl-L-homocysteine + Cobalt-precorrin 4 + Acceptor (R11580, EC 2.1.1.272). Catalysed by precorrin-3B C17-methyltransferase / cobalt-factor III methyltransferase: Mnod_2153.
6. Cobalt-precorrin 4 => Cobalt-precorrin 5A. Cobalt-precorrin 4 + S-Adenosyl-L-methionine <=> Cobalt-precorrin 5A + S-Adenosyl-L-homocysteine (R05810, EC 2.1.1.271). Catalysed by precorrin-4/cobalt-precorrin-4 C11-methyltransferase: Mnod_2157.
7. Cobalt-precorrin 5A => Cobalt-precorrin 5B. Cobalt-precorrin 5A + H2O <=> Cobalt-precorrin 5B + Acetaldehyde (R07772, EC 3.7.1.12). Catalysed by cobalt-precorrin 5A hydrolase: Mnod_2156.
8. Cobalt-precorrin 5B => Cobalt-precorrin 6. Cobalt-precorrin 5B + S-Adenosyl-L-methionine <=> Cobalt-precorrin 6 + S-Adenosyl-L-homocysteine (R07773, EC 2.1.1.195). Catalysed by cobalt-precorrin-5B (C1)-methyltransferase: Mnod_2158.
9. Cobalt-precorrin 6 => Cobalt-dihydro-precorrin 6. Cobalt-precorrin 6 + NADH + H+ <=> Cobalt-dihydro-precorrin 6 + NAD+ (R05812, EC 1.3.1.106). Catalysed by precorrin-6A/cobalt-precorrin-6A reductase: Mnod_2154.
10. Cobalt-dihydro-precorrin 6 => Cobalt-precorrin 7. Cobalt-dihydro-precorrin 6 + S-Adenosyl-L-methionine <=> Cobalt-precorrin 7 + S-Adenosyl-L-homocysteine + CO2 (R07774, EC 2.1.1.196). Catalysed by precorrin-6B C5,15-methyltransferase / cobalt-precorrin-6B C5,C15-methyltransferase: Mnod_2155.
11. Cobalt-precorrin 7 => Cobalt-precorrin 8. Cobalt-precorrin 7 + S-Adenosyl-L-methionine <=> Cobalt-precorrin 8 + S-Adenosyl-L-homocysteine (R07775, EC 2.1.1.289). Catalysed by precorrin-6B C5,15-methyltransferase / cobalt-precorrin-6B C5,C15-methyltransferase: Mnod_2155.
12. Cobalt-precorrin 8 <=> Cobyrinate (R05814, EC 5.4.99.60). Catalysed by precorrin-8X/cobalt-precorrin-8 methylmutase: Mnod_2151.
13. Cobyrinate => Cob(II)yrinate a,c diamide. Cobyrinate + 2 L-Glutamine + 2 ATP + 2 H2O <=> Cob(II)yrinate a,c diamide + 2 L-Glutamate + 2 ADP + 2 Orthophosphate (R05815, EC 6.3.5.11). Catalysed by cobyrinic acid a,c-diamide synthase: Mnod_2159.

Heme biosynthesis, plants and bacteria, glutamate => heme (module M00121, partly present)
1. L-Glutamate => L-Glutamyl-tRNA(Glu). tRNA(Glu) + L-Glutamate + ATP <=> L-Glutamyl-tRNA(Glu) + Diphosphate + AMP (R05578, EC 6.1.1.17). Catalysed by glutamyl-tRNA synthetase: Mnod_1523, Mnod_4602, Mnod_5036.
2. L-Glutamyl-tRNA(Glu) => (S)-4-Amino-5-oxopentanoate. Reaction R04109. No gene is listed for this step.
3. (S)-4-Amino-5-oxopentanoate => 5-Aminolevulinate. 5-Aminolevulinate <=> (S)-4-Amino-5-oxopentanoate (R02272, EC 5.4.3.8). Catalysed by glutamate-1-semialdehyde 2,1-aminomutase: Mnod_4807.
4. 5-Aminolevulinate => Porphobilinogen. 2 5-Aminolevulinate <=> Porphobilinogen + 2 H2O (R00036, EC 4.2.1.24). Catalysed by porphobilinogen synthase: Mnod_7570.
5. Porphobilinogen => Hydroxymethylbilane. 4 Porphobilinogen + H2O <=> Hydroxymethylbilane + 4 Ammonia (R00084, EC 2.5.1.61). Catalysed by hydroxymethylbilane synthase: Mnod_1732.
6. Hydroxymethylbilane => Uroporphyrinogen III. Hydroxymethylbilane <=> Uroporphyrinogen III + H2O (R03165, EC 4.2.1.75). Catalysed by uroporphyrinogen-III synthase: Mnod_4468.
7. Uroporphyrinogen III => Coproporphyrinogen III. Uroporphyrinogen III <=> Coproporphyrinogen III + 4 CO2 (R03197, EC 4.1.1.37). Catalysed by uroporphyrinogen decarboxylase: Mnod_1271.
8. Coproporphyrinogen III => Protoporphyrinogen IX. Coproporphyrinogen III + Oxygen <=> Protoporphyrinogen IX + 2 CO2 + 2 H2O (R03220, EC 1.3.3.3). Catalysed by coproporphyrinogen III oxidase: Mnod_6599. Alternatively: Coproporphyrinogen III + 2 S-Adenosyl-L-methionine <=> Protoporphyrinogen IX + 2 CO2 + 2 L-Methionine + 2 5'-Deoxyadenosine (R06895, EC 1.3.98.3). Catalysed by oxygen-independent coproporphyrinogen III oxidase: Mnod_2110.
9. Protoporphyrinogen IX => Protoporphyrin. Protoporphyrinogen IX + 3 Acceptor <=> Protoporphyrin + 3 Reduced acceptor (R12605, EC 1.3.99.-). Catalysed by protoporphyrinogen IX oxidase: Mnod_1270.
10. Protoporphyrin => Heme. Protoporphyrin + Fe2+ <=> Heme + 2 H+ (R00310, EC 4.98.1.1). Catalysed by protoporphyrin/coproporphyrin ferrochelatase: Mnod_4648.

Cobalamin biosynthesis, aerobic, uroporphyrinogen III => precorrin 2 => cobyrinate a,c-diamide (module M00925, partly present)
1. Uroporphyrinogen III => Precorrin 2. Reaction R03194 (Mnod_2864), as in step 1 of module M00924.
2. Precorrin 2 => Precorrin 3A. S-Adenosyl-L-methionine + Precorrin 2 <=> S-Adenosyl-L-homocysteine + Precorrin 3A + H+ (R03948, EC 2.1.1.130). Catalysed by precorrin-2/cobalt-factor-2 C20-methyltransferase: Mnod_2152.
3. Precorrin 3A => Precorrin 3B. Precorrin 3A + Oxygen + NADH + H+ <=> Precorrin 3B + NAD+ + H2O (R05217, EC 1.14.13.83). Catalysed by precorrin-3B synthase: Mnod_2150.
4. Precorrin 3B => Precorrin 4. S-Adenosyl-L-methionine + Precorrin 3B <=> S-Adenosyl-L-homocysteine + Precorrin 4 (R05180, EC 2.1.1.131). Catalysed by precorrin-3B C17-methyltransferase / cobalt-factor III methyltransferase: Mnod_2153.
5. Precorrin 4 => Precorrin 5. S-Adenosyl-L-methionine + Precorrin 4 <=> S-Adenosyl-L-homocysteine + Precorrin 5 (R05181, EC 2.1.1.133). Catalysed by precorrin-4/cobalt-precorrin-4 C11-methyltransferase: Mnod_2157.
6. Precorrin 5 => Precorrin 6X. Reaction R05219. No gene is listed for this step.
7. Precorrin 6X => Precorrin 6Y. Precorrin 6Y + NADP+ <=> Precorrin 6X + NADPH + H+ (R05150, EC 1.3.1.54). Catalysed by precorrin-6A/cobalt-precorrin-6A reductase: Mnod_2154.
8. Precorrin 6Y => Precorrin 8X. 2 S-Adenosyl-L-methionine + Precorrin 6Y <=> 2 S-Adenosyl-L-homocysteine + Precorrin 8X + CO2 (R05149, EC 2.1.1.132). Catalysed by precorrin-6B C5,15-methyltransferase / cobalt-precorrin-6B C5,C15-methyltransferase: Mnod_2155.
9. Precorrin 8X <=> Hydrogenobyrinate (R05177, EC 5.4.99.61). Catalysed by precorrin-8X/cobalt-precorrin-8 methylmutase: Mnod_2151.
10. Hydrogenobyrinate => Hydrogenobyrinate a,c diamide. Hydrogenobyrinate + 2 L-Glutamine + 2 ATP + 2 H2O <=> Hydrogenobyrinate a,c diamide + 2 Orthophosphate + 2 L-Glutamate + 2 ADP (R05224, EC 6.3.5.9). Catalysed by cobyrinic acid a,c-diamide synthase: Mnod_2159.
11. Hydrogenobyrinate a,c diamide => Cob(II)yrinate a,c diamide. Hydrogenobyrinate a,c diamide + Cobalt ion + ATP + H2O <=> Cob(II)yrinate a,c diamide + Orthophosphate + ADP + H+ (R05227, EC 6.6.1.2). Catalysed by cobaltochelatase CobN: Mnod_2149; cobaltochelatase CobS: Mnod_6740; cobaltochelatase CobT: Mnod_6738.

Further reactions
Coproporphyrin III => Fe-coproporphyrin III. Fe-coproporphyrin III + 2 H+ <=> Coproporphyrin III + Fe2+ (R11329, EC 4.99.1.9). Catalysed by protoporphyrin/coproporphyrin ferrochelatase: Mnod_4648.
Glycine => 5-Aminolevulinate. Succinyl-CoA + Glycine <=> 5-Aminolevulinate + CoA + CO2 (R00830, EC 2.3.1.37). Catalysed by 5-aminolevulinate synthase: Mnod_4932, Mnod_2107.
Sirohydrochlorin => Siroheme. Siroheme + 2 H+ <=> Fe2+ + Sirohydrochlorin (R02864, EC 4.99.1.4). Catalysed by uroporphyrin-III C-methyltransferase / precorrin-2 dehydrogenase / sirohydrochlorin ferrochelatase: Mnod_2864.
Cob(I)yrinate a,c diamide => Adenosyl cobyrinate a,c diamide. Cob(I)yrinate a,c diamide + ATP <=> Adenosyl cobyrinate a,c diamide + Triphosphate (R05220, EC 2.5.1.17). Catalysed by cob(I)alamin adenosyltransferase: Mnod_0459; cob(I)alamin adenosyltransferase: Mnod_2143.
Uroporphyrinogen I => Coproporphyrinogen I. Uroporphyrinogen I <=> Coproporphyrinogen I + 4 CO2 (R04972, EC 4.1.1.37). Catalysed by uroporphyrinogen decarboxylase: Mnod_1271.
Fe2+ => Fe3+. Oxygen + 4 Fe2+ + 4 H+ <=> 4 Fe3+ + 2 H2O (R00078, EC 1.16.3.1). Catalysed by bacterioferritin: Mnod_0733.
Heme => Heme O. Heme + H2O + trans,trans-Farnesyl diphosphate <=> Heme O + Diphosphate (R07411, EC 2.5.1.141). Catalysed by heme o synthase: Mnod_0262.
Heme O => Heme A. Heme O + H2O + 2 Acceptor <=> Heme A + 2 Reduced acceptor (R07412, EC 1.17.99.9). Catalysed by heme a synthase: Mnod_5863.
Heme => Biliverdin-IX-delta + Fe2+. Heme + 3 Reduced acceptor + 3 Oxygen <=> Biliverdin-IX-delta + CO + Fe2+ + 3 Acceptor + 3 H2O (R11816, EC 1.14.99.58). Catalysed by heme oxygenase (biliverdin-IX-beta and delta-forming): Mnod_5432.
Heme => Biliverdin-IX-beta + Fe2+. Heme + 3 Reduced acceptor + 3 Oxygen <=> Biliverdin-IX-beta + CO + Fe2+ + 3 Acceptor + 3 H2O (R11817, EC 1.14.99.58). Catalysed by heme oxygenase (biliverdin-IX-beta and delta-forming): Mnod_5432.
Cob(I)alamin => Cobamide coenzyme. ATP + Cob(I)alamin <=> Triphosphate + Cobamide coenzyme (R01492, EC 2.5.1.17). Catalysed by cob(I)alamin adenosyltransferase: Mnod_0459; cob(I)alamin adenosyltransferase: Mnod_2143.
Cobinamide => Adenosyl cobinamide. ATP + Cobinamide <=> Triphosphate + Adenosyl cobinamide (R07268, EC 2.5.1.17). Catalysed by cob(I)alamin adenosyltransferase: Mnod_0459; cob(I)alamin adenosyltransferase: Mnod_2143.

Modules complete in this genome
Cobalamin biosynthesis, cobyrinate a,c-diamide => cobalamin (M00122)
